Asgr1
Organism: Rattus norvegicus
Protein name: Asialoglycoprotein receptor 1

Ligands in cell-cell communication lists:
1. F8: listed by ConnectomeDB2025; inferred from the human pair; PMID 15946216
2. Tg (Thyroglobulin): listed by ConnectomeDB2025; inferred from the human pair; PMID 12477859